A0A8I6A9R5
Organism: Rattus norvegicus (translated from human by orthology)
Modification: phosphorylation
Evidence: text mining, prediction, high-throughput screens or automatic expansion of pathway diagrams; not curated as such by hand; the effect may be indirect

Proteins and sites reported downstream:
1. NP+001101811: Ser757 [REACH; PMID 28802038]
2. Stat1: Ser727 [REACH; PMID 34878838]